Trehalose biosynthesis in Streptomyces spongiae

Class: Glycan biosynthesis. Proteins placed by automatic annotation (unreviewed entries).

Member: trehalose-phosphatase (EC 3.1.3.12). Genes: otsB (FNH08_44385, A0A5N8XX50)
  alpha,alpha-trehalose 6-phosphate + H2O = alpha,alpha-trehalose + phosphate [RHEA:23420]
Other members. Genes: treZ (FNH08_45140, A0A5N8XXJ2)
